Organism: Salvia bowleyana
Source: MapMan bin assignment (PLAZA 5.0)

Genes assigned to this bin (40):
SalBow1G1817, SalBow1G3101, SalBow1G3398, SalBow1G4252, SalBow1G4640, SalBow1G6605, SalBow1G6824, SalBow2G1261, SalBow2G1927, SalBow2G2079, SalBow2G2195, SalBow2G2801, SalBow2G3260, SalBow3G0194, SalBow3G0520, SalBow3G1108, SalBow3G1195, SalBow3G2264, SalBow3G3249, SalBow3G3395, SalBow3G3568, SalBow4G1796, SalBow4G1853, SalBow4G2118, SalBow4G2432,
SalBow5G0791, SalBow5G1160, SalBow5G2787, SalBow5G4339, SalBow5G4954, SalBow5G5341, SalBow6G0639, SalBow6G0940, SalBow6G1035, SalBow6G3997, SalBow6G6294, SalBow6G7180, SalBow7G2746, SalBow8G0759, SalBow8G2545

MapMan bin: Protein modification > phosphorylation > TKL protein kinase superfamily > RLCK-VII receptor-like protein kinase families > receptor-like protein kinase (RLCK-VIIa)
Identifier: 18.4.1.37.1
Parent bin: Protein modification > phosphorylation > TKL protein kinase superfamily > RLCK-VII receptor-like protein kinase families
